# Protein modification > glycosylation > O-linked glycosylation > hydroxyproline O-linked glycosylation > hydroxyproline-O-galactosyltransferase (GALT)

Organism: Hordeum vulgare
Source: MapMan bin assignment (PLAZA 5.0)

Genes assigned to this bin (6):
- Horvu_MOREX_7H01G419000
- Horvu_MOREX_5H01G049600
- Horvu_MOREX_1H01G040400
- Horvu_MOREX_4H01G031300
- Horvu_MOREX_5H01G641000
- Horvu_MOREX_5H01G640100

Identifier: 18.1.2.1.5
Parent bin: Protein modification > glycosylation > O-linked glycosylation > hydroxyproline O-linked glycosylation
